A KEGG organism pathway
Organism: Streptomyces marincola (Prokaryotes > Bacteria > Actinomycetota > Streptomyces)
The steps and any description are KEGG's general ones. This genome's genes are matched to them by orthology.

[Reactions]
Propenoyl-CoA <=> 3-Hydroxypropionyl-CoA. 3-Hydroxypropionyl-CoA <=> Propenoyl-CoA + H2O (R03045, EC 4.2.1.17). Catalysed by 3-hydroxyacyl-CoA dehydrogenase / enoyl-CoA hydratase / 3-hydroxybutyryl-CoA epimerase: CAG99_01655.
3-Oxopropanoate => Acetyl-CoA. 3-Oxopropanoate + CoA + NAD+ <=> Acetyl-CoA + CO2 + NADH + H+ (R00705, EC 1.2.1.18, 1.2.1.27). Catalysed by malonate-semialdehyde dehydrogenase (acetylating) / methylmalonate-semialdehyde dehydrogenase: CAG99_18020.
3-Oxopropanoate => Acetyl-CoA. 3-Oxopropanoate + CoA + NADP+ <=> Acetyl-CoA + CO2 + NADPH + H+ (R00706, EC 1.2.1.18). Catalysed by malonate-semialdehyde dehydrogenase (acetylating) / methylmalonate-semialdehyde dehydrogenase: CAG99_18020.
beta-Alanine <=> 3-Oxopropanoate. beta-Alanine + 2-Oxoglutarate <=> 3-Oxopropanoate + L-Glutamate (R00908, EC 2.6.1.19). Catalysed by 4-aminobutyrate aminotransferase: CAG99_02770; 4-aminobutyrate aminotransferase / (S)-3-amino-2-methylpropionate transaminase / 5-aminovalerate transaminase: CAG99_04620.
beta-Alanine => Pantothenate. ATP + (R)-Pantoate + beta-Alanine <=> AMP + Diphosphate + Pantothenate (R02473, EC 6.3.2.1). Catalysed by pantoate--beta-alanine ligase: CAG99_11520.
L-Aspartate => beta-Alanine. L-Aspartate <=> beta-Alanine + CO2 (R00489, EC 4.1.1.11). Catalysed by aspartate 1-decarboxylase: CAG99_04105.
3-Ureidopropionate <=> beta-Alanine. 3-Ureidopropionate + H2O <=> beta-Alanine + CO2 + Ammonia (R00905, EC 3.5.1.6). Catalysed by beta-ureidopropionase / N-carbamoyl-L-amino-acid hydrolase: CAG99_17110.
3-Aminopropanal => beta-Alanine. 3-Aminopropanal + NAD+ + H2O <=> beta-Alanine + NADH + H+ (R00904, EC 1.2.1.3). Catalysed by aldehyde dehydrogenase (NAD+): CAG99_08675.
4-Aminobutyraldehyde => 4-Aminobutanoate. 4-Aminobutyraldehyde + NAD+ + H2O <=> 4-Aminobutanoate + NADH + H+ (R02549, EC 1.2.1.3). Catalysed by aldehyde dehydrogenase (NAD+): CAG99_08675.

The pathway described above: beta-Alanine metabolism - Streptomyces marincola
KEGG pathway smao00410
Class: Metabolism > Metabolism of other amino acids
